# Carbohydrate metabolism > fermentation > lactic acid fermentation > L-lactate dehydrogenase

Organism: Vaccinium macrocarpon
Source: MapMan bin assignment (PLAZA 5.0)

Genes assigned to this bin (1):
- vmacro14092

Identifier: 3.11.2.1
Parent bin: Carbohydrate metabolism > fermentation > lactic acid fermentation
